Organism: Corynebacterium genitalium ATCC 33030. Proteins placed by automatic annotation (unreviewed entries).

Member: tRNA (guanine(46)-N(7))-methyltransferase (EC 2.1.1.33). Genes: trmB (HMPREF0291_10732, D7W9J4)
  guanosine(46) in tRNA + S-adenosyl-L-methionine = N(7)-methylguanosine(46) in tRNA + S-adenosyl-L-homocysteine [RHEA:42708]

Pathway: N(7)-methylguanine-tRNA biosynthesis (trna modification) in Corynebacterium genitalium ATCC 33030.
